# Porphyrin metabolism - Thiocapsa sp. M50B4
KEGG pathway thim00860
Organism: Thiocapsa sp. M50B4 (Prokaryotes > Bacteria > other Gammaproteobacteria > Thiocapsa)
Genes are placed on KEGG's reference pathway by orthology. The organism may not use every step.
Class: Metabolism > Metabolism of cofactors and vitamins

[Cobalamin biosynthesis, cobyrinate a,c-diamide => cobalamin (module M00122, complete in this genome)]
1. Cob(II)yrinate a,c diamide => Adenosyl cobyrinate a,c diamide. 2 ATP + 2 Cob(II)yrinate a,c diamide + [Reduced NADPH---hemoprotein reductase] <=> 2 Triphosphate + 2 Adenosyl cobyrinate a,c diamide + [Oxidized NADPH---hemoprotein reductase] (R12184, EC 2.5.1.17). Catalysed by cob(I)alamin adenosyltransferase: cobO (KFB96_22655).
2. Adenosyl cobyrinate a,c diamide => Adenosyl cobyrinate hexaamide. Adenosyl cobyrinate a,c diamide + 4 L-Glutamine + 4 ATP + 4 H2O <=> Adenosyl cobyrinate hexaamide + 4 L-Glutamate + 4 Orthophosphate + 4 ADP (R05225, EC 6.3.5.10). Catalysed by adenosylcobyric acid synthase: KFB96_00270.
3. Adenosyl cobyrinate hexaamide => Adenosyl cobinamide. ATP + Adenosyl cobyrinate hexaamide + (R)-1-Aminopropan-2-ol <=> ADP + Orthophosphate + Adenosyl cobinamide (R07302, EC 6.3.1.10). Catalysed by cobalamin biosynthesis protein CobC: KFB96_00265; adenosylcobinamide-phosphate synthase: cobD (KFB96_01140).
4. Adenosyl cobinamide => Adenosyl cobinamide phosphate. Adenosyl cobinamide + ATP <=> Adenosyl cobinamide phosphate + ADP (R05221, EC 2.7.1.156). Catalysed by adenosylcobinamide kinase / adenosylcobinamide-phosphate guanylyltransferase: cobU (KFB96_22660). Alternatively: Adenosyl cobinamide + GTP <=> Adenosyl cobinamide phosphate + GDP (R06558, EC 2.7.1.156). Catalysed by adenosylcobinamide kinase / adenosylcobinamide-phosphate guanylyltransferase: cobU.
* Alternative to steps 3-4: Adenosyl cobyrinate hexaamide => Adenosyl cobinamide phosphate. Adenosyl cobyrinate hexaamide + D-1-Aminopropan-2-ol O-phosphate + ATP <=> Adenosyl cobinamide phosphate + ADP + Orthophosphate (R06529, EC 6.3.1.10). Catalysed by cobalamin biosynthesis protein CobC: KFB96_00265; adenosylcobinamide-phosphate synthase: cobD.
5. Adenosyl cobinamide phosphate => Adenosine-GDP-cobinamide. Adenosyl cobinamide phosphate + GTP <=> Adenosine-GDP-cobinamide + Diphosphate (R05222, EC 2.7.7.62). Catalysed by adenosylcobinamide kinase / adenosylcobinamide-phosphate guanylyltransferase: cobU.
6. New starting compound: Dimethylbenzimidazole => N1-(5-Phospho-alpha-D-ribosyl)-5,6-dimethylbenzimidazole. Nicotinate D-ribonucleotide + Dimethylbenzimidazole <=> Nicotinate + N1-(5-Phospho-alpha-D-ribosyl)-5,6-dimethylbenzimidazole + H+ (R04148, EC 2.4.2.21). Catalysed by nicotinate-nucleotide--dimethylbenzimidazole phosphoribosyltransferase: cobT (KFB96_22665).
7. N1-(5-Phospho-alpha-D-ribosyl)-5,6-dimethylbenzimidazole => alpha-Ribazole. N1-(5-Phospho-alpha-D-ribosyl)-5,6-dimethylbenzimidazole + H2O <=> alpha-Ribazole + Orthophosphate (R04594, EC 3.1.3.73). Catalysed by alpha-ribazole phosphatase: KFB96_14890.
8. Adenosine-GDP-cobinamide + alpha-Ribazole => Cobamide coenzyme. Cobamide coenzyme + GMP <=> Adenosine-GDP-cobinamide + alpha-Ribazole (R05223, EC 2.7.8.26). Catalysed by adenosylcobinamide-GDP ribazoletransferase: KFB96_22675.

[Siroheme biosynthesis, glutamyl-tRNA => siroheme (module M00846, complete in this genome)]
1. L-Glutamyl-tRNA(Glu) => (S)-4-Amino-5-oxopentanoate. L-Glutamyl-tRNA(Glu) + NADPH + H+ <=> (S)-4-Amino-5-oxopentanoate + tRNA(Glu) + NADP+ (R04109, EC 1.2.1.70). Catalysed by glutamyl-tRNA reductase: KFB96_09945.
2. (S)-4-Amino-5-oxopentanoate => 5-Aminolevulinate. 5-Aminolevulinate <=> (S)-4-Amino-5-oxopentanoate (R02272, EC 5.4.3.8). Catalysed by glutamate-1-semialdehyde 2,1-aminomutase: hemL (KFB96_20000).
3. 5-Aminolevulinate => Porphobilinogen. 2 5-Aminolevulinate <=> Porphobilinogen + 2 H2O (R00036, EC 4.2.1.24). Catalysed by porphobilinogen synthase: hemB (KFB96_16400).
4. Porphobilinogen => Hydroxymethylbilane. 4 Porphobilinogen + H2O <=> Hydroxymethylbilane + 4 Ammonia (R00084, EC 2.5.1.61). Catalysed by hydroxymethylbilane synthase: hemC (KFB96_23795).
5. Hydroxymethylbilane => Uroporphyrinogen III. Hydroxymethylbilane <=> Uroporphyrinogen III + H2O (R03165, EC 4.2.1.75). Catalysed by uroporphyrinogen-III synthase: KFB96_23800.
6. Uroporphyrinogen III => Precorrin 2. 2 S-Adenosyl-L-methionine + Uroporphyrinogen III <=> 2 S-Adenosyl-L-homocysteine + Precorrin 2 (R03194, EC 2.1.1.107). Catalysed by uroporphyrin-III C-methyltransferase / precorrin-2 dehydrogenase / sirohydrochlorin ferrochelatase: cobA (KFB96_07935).
7. Precorrin 2 => Sirohydrochlorin. Precorrin 2 + NAD+ <=> Sirohydrochlorin + NADH + H+ (R03947, EC 1.3.1.76). Catalysed by uroporphyrin-III C-methyltransferase / precorrin-2 dehydrogenase / sirohydrochlorin ferrochelatase: cobA.
8. Sirohydrochlorin => Siroheme. Siroheme + 2 H+ <=> Fe2+ + Sirohydrochlorin (R02864, EC 4.99.1.4). Catalysed by uroporphyrin-III C-methyltransferase / precorrin-2 dehydrogenase / sirohydrochlorin ferrochelatase: cobA.

[Cobalamin biosynthesis, anaerobic, uroporphyrinogen III => sirohydrochlorin => cobyrinate a,c-diamide (module M00924, partly present)]
1. Uroporphyrinogen III => Precorrin 2. Reaction R03194 (cobA), as in step 6 of module M00846.
2. Precorrin 2 => Sirohydrochlorin. Reaction R03947 (cobA), as in step 7 of module M00846.
3. Sirohydrochlorin => Cobalt-sirohydrochlorin. Sirohydrochlorin + Cobalt ion <=> Cobalt-sirohydrochlorin + 2 H+ (R05807, EC 4.99.1.3). Catalysed by sirohydrochlorin cobaltochelatase: KFB96_08115.
4. Cobalt-sirohydrochlorin => Cobalt-factor III. Cobalt-sirohydrochlorin + S-Adenosyl-L-methionine <=> Cobalt-factor III + S-Adenosyl-L-homocysteine (R05808, EC 2.1.1.151). Catalysed by precorrin-2/cobalt-factor-2 C20-methyltransferase: cobI (KFB96_08135).
5. Cobalt-factor III => Cobalt-precorrin 4. S-Adenosyl-L-methionine + Cobalt-factor III + Reduced acceptor <=> S-Adenosyl-L-homocysteine + Cobalt-precorrin 4 + Acceptor (R11580, EC 2.1.1.272). Catalysed by precorrin-3B C17-methyltransferase / cobalt-factor III methyltransferase: cobJ (KFB96_21485).
6. Cobalt-precorrin 4 => Cobalt-precorrin 5A. Cobalt-precorrin 4 + S-Adenosyl-L-methionine <=> Cobalt-precorrin 5A + S-Adenosyl-L-homocysteine (R05810, EC 2.1.1.271). Catalysed by precorrin-4/cobalt-precorrin-4 C11-methyltransferase: cobM (KFB96_00945).
7. Cobalt-precorrin 5A => Cobalt-precorrin 5B. Cobalt-precorrin 5A + H2O <=> Cobalt-precorrin 5B + Acetaldehyde (R07772, EC 3.7.1.12). Catalysed by cobalt-precorrin 5A hydrolase: KFB96_01675, KFB96_21490.
8. Cobalt-precorrin 5B => Cobalt-precorrin 6. Cobalt-precorrin 5B + S-Adenosyl-L-methionine <=> Cobalt-precorrin 6 + S-Adenosyl-L-homocysteine (R07773, EC 2.1.1.195). Catalysed by cobalt-precorrin-5B (C1)-methyltransferase: KFB96_08125.
9. Cobalt-precorrin 6 => Cobalt-dihydro-precorrin 6. Reaction R05812. No gene is listed for this step.
10. Cobalt-dihydro-precorrin 6 => Cobalt-precorrin 7. Cobalt-dihydro-precorrin 6 + S-Adenosyl-L-methionine <=> Cobalt-precorrin 7 + S-Adenosyl-L-homocysteine + CO2 (R07774, EC 2.1.1.196). Catalysed by precorrin-6B C5,15-methyltransferase / cobalt-precorrin-6B C5,C15-methyltransferase: cbiE (KFB96_08130).
11. Cobalt-precorrin 7 => Cobalt-precorrin 8. Cobalt-precorrin 7 + S-Adenosyl-L-methionine <=> Cobalt-precorrin 8 + S-Adenosyl-L-homocysteine (R07775, EC 2.1.1.289). Catalysed by precorrin-6B C5,15-methyltransferase / cobalt-precorrin-6B C5,C15-methyltransferase: cbiE.
12. Cobalt-precorrin 8 <=> Cobyrinate (R05814, EC 5.4.99.60). Catalysed by precorrin-8X/cobalt-precorrin-8 methylmutase: KFB96_08120.
13. Cobyrinate => Cob(II)yrinate a,c diamide. Cobyrinate + 2 L-Glutamine + 2 ATP + 2 H2O <=> Cob(II)yrinate a,c diamide + 2 L-Glutamate + 2 ADP + 2 Orthophosphate (R05815, EC 6.3.5.11). Catalysed by cobyrinic acid a,c-diamide synthase: KFB96_00950, KFB96_10620.

[Heme biosynthesis, plants and bacteria, glutamate => heme (module M00121, partly present)]
1. L-Glutamate => L-Glutamyl-tRNA(Glu). tRNA(Glu) + L-Glutamate + ATP <=> L-Glutamyl-tRNA(Glu) + Diphosphate + AMP (R05578, EC 6.1.1.17). Catalysed by glutamyl-tRNA synthetase: gltX (KFB96_25405).
2. L-Glutamyl-tRNA(Glu) => (S)-4-Amino-5-oxopentanoate. Reaction R04109 (KFB96_09945), as in step 1 of module M00846.
3. (S)-4-Amino-5-oxopentanoate => 5-Aminolevulinate. Reaction R02272 (hemL), as in step 2 of module M00846.
4. 5-Aminolevulinate => Porphobilinogen. Reaction R00036 (hemB), as in step 3 of module M00846.
5. Porphobilinogen => Hydroxymethylbilane. Reaction R00084 (hemC), as in step 4 of module M00846.
6. Hydroxymethylbilane => Uroporphyrinogen III. Reaction R03165 (KFB96_23800), as in step 5 of module M00846.
7. Uroporphyrinogen III => Coproporphyrinogen III. Uroporphyrinogen III <=> Coproporphyrinogen III + 4 CO2 (R03197, EC 4.1.1.37). Catalysed by uroporphyrinogen decarboxylase: hemE (KFB96_16605), KFB96_18020.
8. Coproporphyrinogen III => Protoporphyrinogen IX. Coproporphyrinogen III + Oxygen <=> Protoporphyrinogen IX + 2 CO2 + 2 H2O (R03220, EC 1.3.3.3). Catalysed by coproporphyrinogen III oxidase: hemF (KFB96_17680). Alternatively: Coproporphyrinogen III + 2 S-Adenosyl-L-methionine <=> Protoporphyrinogen IX + 2 CO2 + 2 L-Methionine + 2 5'-Deoxyadenosine (R06895, EC 1.3.98.3). Catalysed by oxygen-independent coproporphyrinogen III oxidase: hemN (KFB96_13225), hemN (KFB96_23515).
9. Protoporphyrinogen IX => Protoporphyrin. Reaction R03222 or R09489 or R12605. No gene is listed for this step.
10. Protoporphyrin => Heme. Protoporphyrin + Fe2+ <=> Heme + 2 H+ (R00310, EC 4.98.1.1). Catalysed by protoporphyrin/coproporphyrin ferrochelatase: KFB96_11950.

[Cobalamin biosynthesis, aerobic, uroporphyrinogen III => precorrin 2 => cobyrinate a,c-diamide (module M00925, partly present)]
1. Uroporphyrinogen III => Precorrin 2. Reaction R03194 (cobA), as in step 6 of module M00846.
2. Precorrin 2 => Precorrin 3A. S-Adenosyl-L-methionine + Precorrin 2 <=> S-Adenosyl-L-homocysteine + Precorrin 3A + H+ (R03948, EC 2.1.1.130). Catalysed by precorrin-2/cobalt-factor-2 C20-methyltransferase: cobI.
3. Precorrin 3A => Precorrin 3B. Reaction R05217. No gene is listed for this step.
4. Precorrin 3B => Precorrin 4. S-Adenosyl-L-methionine + Precorrin 3B <=> S-Adenosyl-L-homocysteine + Precorrin 4 (R05180, EC 2.1.1.131). Catalysed by precorrin-3B C17-methyltransferase / cobalt-factor III methyltransferase: cobJ.
5. Precorrin 4 => Precorrin 5. S-Adenosyl-L-methionine + Precorrin 4 <=> S-Adenosyl-L-homocysteine + Precorrin 5 (R05181, EC 2.1.1.133). Catalysed by precorrin-4/cobalt-precorrin-4 C11-methyltransferase: cobM.
6. Precorrin 5 => Precorrin 6X. Reaction R05219. No gene is listed for this step.
7. Precorrin 6X => Precorrin 6Y. Reaction R05150. No gene is listed for this step.
8. Precorrin 6Y => Precorrin 8X. 2 S-Adenosyl-L-methionine + Precorrin 6Y <=> 2 S-Adenosyl-L-homocysteine + Precorrin 8X + CO2 (R05149, EC 2.1.1.132). Catalysed by precorrin-6B C5,15-methyltransferase / cobalt-precorrin-6B C5,C15-methyltransferase: cbiE.
9. Precorrin 8X <=> Hydrogenobyrinate (R05177, EC 5.4.99.61). Catalysed by precorrin-8X/cobalt-precorrin-8 methylmutase: KFB96_08120.
10. Hydrogenobyrinate => Hydrogenobyrinate a,c diamide. Hydrogenobyrinate + 2 L-Glutamine + 2 ATP + 2 H2O <=> Hydrogenobyrinate a,c diamide + 2 Orthophosphate + 2 L-Glutamate + 2 ADP (R05224, EC 6.3.5.9). Catalysed by cobyrinic acid a,c-diamide synthase: KFB96_00950, KFB96_10620.
11. Hydrogenobyrinate a,c diamide => Cob(II)yrinate a,c diamide. Hydrogenobyrinate a,c diamide + Cobalt ion + ATP + H2O <=> Cob(II)yrinate a,c diamide + Orthophosphate + ADP + H+ (R05227, EC 6.6.1.2). Catalysed by cobaltochelatase CobS: KFB96_03185, KFB96_14800; cobaltochelatase CobT: KFB96_03170, KFB96_14815.

[Further reactions]
* Coproporphyrin III => Fe-coproporphyrin III. Fe-coproporphyrin III + 2 H+ <=> Coproporphyrin III + Fe2+ (R11329, EC 4.99.1.9). Catalysed by protoporphyrin/coproporphyrin ferrochelatase: KFB96_11950.
* Cob(I)yrinate a,c diamide => Adenosyl cobyrinate a,c diamide. Cob(I)yrinate a,c diamide + ATP <=> Adenosyl cobyrinate a,c diamide + Triphosphate (R05220, EC 2.5.1.17). Catalysed by cob(I)alamin adenosyltransferase: cobO.
* Uroporphyrinogen I => Coproporphyrinogen I. Uroporphyrinogen I <=> Coproporphyrinogen I + 4 CO2 (R04972, EC 4.1.1.37). Catalysed by uroporphyrinogen decarboxylase: hemE, KFB96_18020.
* Protoporphyrin => Magnesium protoporphyrin. ATP + Protoporphyrin + Magnesium cation + H2O <=> ADP + Orthophosphate + Magnesium protoporphyrin + 2 H+ (R03877, EC 6.6.1.1). Catalysed by magnesium chelatase subunit H: KFB96_13265; magnesium chelatase subunit I: bchI (KFB96_20310).
* Magnesium protoporphyrin => Magnesium protoporphyrin monomethyl ester. S-Adenosyl-L-methionine + Magnesium protoporphyrin <=> S-Adenosyl-L-homocysteine + Magnesium protoporphyrin monomethyl ester (R04237, EC 2.1.1.11). Catalysed by magnesium-protoporphyrin O-methyltransferase: bchM (KFB96_13255).
* Divinylprotochlorophyllide => Protochlorophyllide. Divinylprotochlorophyllide + 2 H+ <=> Protochlorophyllide (R06271). Catalysed by divinyl protochlorophyllide a 8-vinyl-reductase: bchJ (KFB96_13220).
* Chlorophyllide => Chlorophyll a. Chlorophyllide + Phytyl diphosphate <=> Chlorophyll a + Diphosphate (R06284, EC 2.5.1.62). Catalysed by chlorophyll/bacteriochlorophyll a synthase: chlG (KFB96_13290).
* Chlorophyllide => 3-Vinylbacteriochlorophyllide a. Chlorophyllide + 2 Reduced ferredoxin + ATP + H2O + 2 H+ <=> 3-Vinylbacteriochlorophyllide a + 2 Oxidized ferredoxin + ADP + Orthophosphate (R09053, EC 1.3.7.15). Catalysed by 3,8-divinyl chlorophyllide a/chlorophyllide a reductase subunit X: KFB96_13100; 3,8-divinyl chlorophyllide a/chlorophyllide a reductase subunit Y: bchY (KFB96_13095); 3,8-divinyl chlorophyllide a/chlorophyllide a reductase subunit Z: bchZ (KFB96_13090).
* 3-Vinylbacteriochlorophyllide a => 3-Hydroxyethylbacteriochlorophyllide a. 3-Vinylbacteriochlorophyllide a + H2O <=> 3-Hydroxyethylbacteriochlorophyllide a (R09054, EC 4.2.1.165). Catalysed by 3-vinyl bacteriochlorophyllide hydratase: bchF (KFB96_13280).
* 3-Hydroxyethylbacteriochlorophyllide a => Bacteriochlorophyllide a. 3-Hydroxyethylbacteriochlorophyllide a + NAD+ <=> Bacteriochlorophyllide a + NADH + H+ (R09055, EC 1.1.1.396). Catalysed by bacteriochlorophyllide a dehydrogenase: bchC (KFB96_13105).
* Bacteriochlorophyllide b => Geranylgeranyl bacteriochlorophyllide b. Bacteriochlorophyllide b + Geranylgeranyl diphosphate <=> Geranylgeranyl bacteriochlorophyllide b + Diphosphate (R11517, EC 2.5.1.133). Catalysed by chlorophyll/bacteriochlorophyll a synthase: chlG.
* Geranylgeranyl bacteriochlorophyllide b => Bacteriochlorophyll b. Geranylgeranyl bacteriochlorophyllide b + 3 NADPH + 3 H+ <=> Bacteriochlorophyll b + 3 NADP+ (R11518, EC 1.3.1.111). Catalysed by geranylgeranyl diphosphate/geranylgeranyl-bacteriochlorophyllide a reductase: KFB96_13295.
* Bacteriochlorophyllide a => Geranylgeranyl bacteriochlorophyllide a. Geranylgeranyl diphosphate + Bacteriochlorophyllide a <=> Geranylgeranyl bacteriochlorophyllide a + Diphosphate (R11514, EC 2.5.1.133). Catalysed by chlorophyll/bacteriochlorophyll a synthase: chlG.
* Geranylgeranyl bacteriochlorophyllide a => Bacteriochlorophyll a. Bacteriochlorophyll a + 3 NADP+ <=> Geranylgeranyl bacteriochlorophyllide a + 3 NADPH + 3 H+ (R11226, EC 1.3.1.111). Catalysed by geranylgeranyl diphosphate/geranylgeranyl-bacteriochlorophyllide a reductase: KFB96_13295.
* Chlorophyllide => 3-Hydroxyethylchlorophyllide a. Chlorophyllide + H2O <=> 3-Hydroxyethylchlorophyllide a (R09059, EC 4.2.1.165). Catalysed by 3-vinyl bacteriochlorophyllide hydratase: bchF.
* 3-Hydroxyethylchlorophyllide a => 3-Hydroxyethylbacteriochlorophyllide a. 3-Hydroxyethylchlorophyllide a + 2 Reduced ferredoxin + ATP + H2O + 2 H+ <=> 3-Hydroxyethylbacteriochlorophyllide a + 2 Oxidized ferredoxin + ADP + Orthophosphate (R09060, EC 1.3.7.15). Catalysed by 3,8-divinyl chlorophyllide a/chlorophyllide a reductase subunit X: KFB96_13100; 3,8-divinyl chlorophyllide a/chlorophyllide a reductase subunit Y: bchY; 3,8-divinyl chlorophyllide a/chlorophyllide a reductase subunit Z: bchZ.
* Chlorophyllide b => Chlorophyll b. Chlorophyllide b + Phytyl diphosphate <=> Chlorophyll b + Diphosphate (R09067, EC 2.5.1.62). Catalysed by chlorophyll/bacteriochlorophyll a synthase: chlG.
* Protochlorophyllide => Chlorophyllide. Chlorophyllide + Oxidized ferredoxin + 2 ADP + 2 Orthophosphate <=> Protochlorophyllide + Reduced ferredoxin + 2 ATP + 2 H2O (R06282, EC 1.3.7.7). Catalysed by light-independent protochlorophyllide reductase subunit L: bchL (KFB96_13260); light-independent protochlorophyllide reductase subunit N: KFB96_13275.
* Divinylprotochlorophyllide => Protochlorophyllide. Protochlorophyllide + 2 Oxidized ferredoxin <=> Divinylprotochlorophyllide + 2 Reduced ferredoxin + 2 H+ (R11519, EC 1.3.7.13). Catalysed by 3,8-divinyl protochlorophyllide a 8-vinyl-reductase (ferredoxin): KFB96_20300.
* 13(1)-Oxo-magnesium-protoporphyrin IX 13-monomethyl ester => Divinylprotochlorophyllide. 13(1)-Oxo-magnesium-protoporphyrin IX 13-monomethyl ester + S-Adenosyl-L-methionine <=> Divinylprotochlorophyllide + 5'-Deoxyadenosine + L-Methionine (R06270, EC 1.21.98.3). Catalysed by anaerobic magnesium-protoporphyrin IX monomethyl ester cyclase: bchE (KFB96_13230).
* 13(1)-Hydroxy-magnesium-protoporphyrin IX 13-monomethyl ester => 13(1)-Oxo-magnesium-protoporphyrin IX 13-monomethyl ester. 13(1)-Hydroxy-magnesium-protoporphyrin IX 13-monomethyl ester + S-Adenosyl-L-methionine <=> 13(1)-Oxo-magnesium-protoporphyrin IX 13-monomethyl ester + 5'-Deoxyadenosine + L-Methionine (R06269, EC 1.21.98.3). Catalysed by anaerobic magnesium-protoporphyrin IX monomethyl ester cyclase: bchE.
* Magnesium protoporphyrin monomethyl ester => 13(1)-Hydroxy-magnesium-protoporphyrin IX 13-monomethyl ester. Magnesium protoporphyrin monomethyl ester + S-Adenosyl-L-methionine + H2O <=> 13(1)-Hydroxy-magnesium-protoporphyrin IX 13-monomethyl ester + 5'-Deoxyadenosine + L-Methionine (R06268, EC 1.21.98.3). Catalysed by anaerobic magnesium-protoporphyrin IX monomethyl ester cyclase: bchE.
* Fe2+ => Fe3+. Oxygen + 4 Fe2+ + 4 H+ <=> 4 Fe3+ + 2 H2O (R00078, EC 1.16.3.1). Catalysed by bacterioferritin: bfr (KFB96_10775), bfr (KFB96_10780), KFB96_21505.
* Heme => Biliverdin-IX-delta + Fe2+. Heme + 3 Reduced acceptor + 3 Oxygen <=> Biliverdin-IX-delta + CO + Fe2+ + 3 Acceptor + 3 H2O (R11816, EC 1.14.99.58). Catalysed by heme oxygenase (biliverdin-IX-beta and delta-forming): KFB96_20375.
* Heme => Biliverdin-IX-beta + Fe2+. Heme + 3 Reduced acceptor + 3 Oxygen <=> Biliverdin-IX-beta + CO + Fe2+ + 3 Acceptor + 3 H2O (R11817, EC 1.14.99.58). Catalysed by heme oxygenase (biliverdin-IX-beta and delta-forming): KFB96_20375.
* Cob(I)alamin => Cobamide coenzyme. ATP + Cob(I)alamin <=> Triphosphate + Cobamide coenzyme (R01492, EC 2.5.1.17). Catalysed by cob(I)alamin adenosyltransferase: cobO.
* Cobinamide => Adenosyl cobinamide. ATP + Cobinamide <=> Triphosphate + Adenosyl cobinamide (R07268, EC 2.5.1.17). Catalysed by cob(I)alamin adenosyltransferase: cobO.

[Other genes on the map]
* KFB96_20315: magnesium chelatase subunit
* [EC:6.6.1.1]
* KFB96_13270: ferredoxin:protochlorophyllide reductase (ATP-dependent) subunit

[Modules complete in this genome]
* Cobalamin biosynthesis, cobyrinate a,c-diamide => cobalamin (M00122)
* Siroheme biosynthesis, glutamyl-tRNA => siroheme (M00846)
